One subsystem of EMBL GEMs Neorhizobium galegae bv orientalis str HAMBI 540, a genome-scale metabolic model of Neorhizobium galegae bv orientalis str HAMBI 540: 3 reactions and 2 genes.
The model file names no subsystems; reactions are grouped by the subsystem or pathway that their identifiers have in BiGG, VMH, KEGG or MetaCyc, so a group may be only a fragment of its pathway.

1. L-2,3,4,5-tetrahydrodipicolinate N2-acetyltransferase, EC 2.3.1.89
   Acetyl-CoA + H2O + 2,3,4,5-Tetrahydrodipicolinate => CoA + N-Acetyl-L-2-amino-6-oxopimelate  (cytosol)
   Genes: WP_046599378.1

2. E N-acetyl-L,L-diaminopimelate aminotransferase, EC 2.6.1.-
   L-Glutamate + N-Acetyl-L-2-amino-6-oxopimelate <=> 2-Oxoglutarate + N6-Acetyl-LL-2,6-diaminoheptanedioate  (cytosol)
   Genes: WP_038539443.1

3. N-acetyl-L,L-diaminopimelate deacetylase, EC 3.5.1.47
   H2O + N6-Acetyl-LL-2,6-diaminoheptanedioate <=> LL-2,6-Diaminoheptanedioate + Acetate  (cytosol)

Genes: WP_038539443.1, WP_046599378.1

Subsystem: Lysine biosynthesis